Heme A biosynthesis in Falsihalocynthiibacter arcticus

Class: Porphyrin-containing compound metabolism. Proteins placed by automatic annotation (unreviewed entries).

Sub-pathway: heme A from heme O
Step 1 of 1: heme a synthase (EC 1.17.99.9). Genes: ctaA (RC74_17360, A0A126V510)
  Fe(II)-heme o + 2 A + H2O = Fe(II)-heme a + 2 AH2 [RHEA:63388]
